CTP biosynthesis via de novo pathway in Pseudomonas meliae

Class: Pyrimidine metabolism. Proteins placed by automatic annotation (unreviewed entries).

Sub-pathway: UDP from UMP (UMPK route)
Step 1 of 1: UMP kinase (EC 2.7.4.22). Genes: pyrH (ALO64_01047, A0A0P9ZCZ1)
  UMP + ATP = UDP + ADP [RHEA:24400]

Sub-pathway: CTP from UDP
Step 2 of 2: CTP synthase (glutamine hydrolyzing) (EC 6.3.4.2). Genes: pyrG (ALO64_01030, A0A0P9UJ93)
  UTP + L-glutamine + ATP + H2O = CTP + L-glutamate + ADP + phosphate + 2 H(+) [RHEA:26426]
  L-glutamine + H2O = L-glutamate + NH4(+) [RHEA:15889]
  UTP + NH4(+) + ATP = CTP + ADP + phosphate + 2 H(+) [RHEA:16597]

Not placed at a step:
Other members. Genes: ALO64_03761 (A0A0N8S6F5)
